Organism: Vreelandella glaciei. Proteins placed by automatic annotation (unreviewed entries).

Sub-pathway: L-glutamate 5-semialdehyde from L-glutamate
Step 1 of 2: glutamate 5-kinase (EC 2.7.2.11). Genes: proB (HZS80_18890, A0A7Z0LWJ6)
  L-glutamate + ATP = L-glutamyl 5-phosphate + ADP [RHEA:14877]
Step 2 of 2: glutamate-5-semialdehyde dehydrogenase (EC 1.2.1.41). Genes: proA (HZS80_09300, A0A7Z0RY59)
  L-glutamate 5-semialdehyde + phosphate + NADP(+) = L-glutamyl 5-phosphate + NADPH + H(+) [RHEA:19541]

Sub-pathway: L-proline from L-glutamate 5-semialdehyde
Step 1 of 1: pyrroline-5-carboxylate reductase (EC 1.5.1.2). Genes: proC (HZS80_17240, A0A7Z0LVX9), proC (HZS80_20675, A0A7Z0LWV4)
  L-proline + NADP(+) = (S)-1-pyrroline-5-carboxylate + NADPH + 2 H(+) [RHEA:14109]
  L-proline + NAD(+) = (S)-1-pyrroline-5-carboxylate + NADH + 2 H(+) [RHEA:14105]

Pathway: L-proline biosynthesis (amino-acid biosynthesis) in Vreelandella glaciei.
